Lipopolysaccharide biosynthesis in Brevundimonas diminuta 470 4
Subsystem of AGORA2 Brevundimonas diminuta 470 4, a genome-scale metabolic model of Brevundimonas diminuta 470 4, version 2.01. It holds 30 reactions and 13 genes.

- D-Arabinose 5-phosphate + H2O + Phosphoenolpyruvate <-> 3-Deoxy-D-manno-octulosonate 8-phosphate + phosphate in the cytosol. 3-deoxy-D-manno-octulosonic-acid 8-phosphate synthease, reversible (EC 2.5.1.55), encoded by g.29103.CDS.558.
- D-Arabinose + Pyruvate -> 3-Deoxy-D-manno-2-octulosonate in the cytosol. 3-Deoxy-D-manno-octulosonate synthase (EC 4.1.2.23), no gene assigned.
- CTP + 3-Deoxy-D-manno-2-octulosonate -> CMP-3-deoxy-D-manno-octulosonate + Diphosphate in the cytosol. 3-deoxy-manno-octulosonate cytidylyltransferase (EC 2.7.7.38), encoded by g.29103.CDS.1486 or g.29103.CDS.1504.
- CMP-3-deoxy-D-manno-octulosonate + KDO-lipid IV(A) <-> CMP + H+ + KDO(2)-lipid IV(A) in the cytosol. 3-deoxy-D-manno-octulosonic acid transferase (EC 2.4.99.13), encoded by g.29103.CDS.1599.
- Dodecanoyl-ACP (n-C12:0ACP) + KDO(2)-lipid IV(A) -> acyl carrier protein + KDO(2)-lipid IV(A) with laurate in the cytosol. Endotoxin Synthesis (lauroyl transferase) (EC 2.3.1.-), encoded by g.29103.CDS.2177.
- KDO(2)-lipid IV(A) with laurate + Myristoyl-ACP (n-C14:0ACP) -> acyl carrier protein + KDO(2)-lipid (A) in the cytosol. Endotoxin Synthesis (myristoyl transferase) (EC 2.3.1.-), no gene assigned.
- ADP-L-glycero-D-manno-heptose + KDO(2)-lipid (A) -> ADP + H+ + heptosyl-kdo2-lipidA in the cytosol. heptosyltransferase I (LPS core synthesis) (EC 2.4.1.-), no gene assigned.
- ADP-L-glycero-D-manno-heptose + heptosyl-kdo2-lipidA -> ADP + H+ + heptosyl-heptosyl-kdo2-lipidA in the cytosol. heptosyltransferase II (LPS core synthesis) (EC 2.4.1.-), encoded by g.29103.CDS.1672 or g.29103.CDS.2806.
- ATP + heptosyl-heptosyl-kdo2-lipidA -> ADP + H+ + phospho-heptosyl-heptosyl-kdo2-lipidA in the cytosol. LPS heptose kinase I (LPS core synthesis) (EC 2.7.1.166), no gene assigned.
- ADP-L-glycero-D-manno-heptose + phospho-heptosyl-heptosyl-kdo2-lipidA -> ADP + H+ + heptosyl-phospho-heptosyl-heptosyl-kdo2-lipidA in the cytosol. heptosyltransferase III (LPS core synthesis) (EC 2.4.1.-), no gene assigned.
- ATP + heptosyl-phospho-heptosyl-heptosyl-kdo2-lipidA -> ADP + H+ + phospho-heptosyl-phospho-heptosyl-heptosyl-kdo2-lipidA in the cytosol. LPS heptose kinase II (LPS core synthesis) (EC 2.7.1.167), no gene assigned.
- CMP-3-deoxy-D-manno-octulosonate + phospho-heptosyl-phospho-heptosyl-heptosyl-kdo2-lipidA -> CMP + H+ + kdo-phospho-heptosyl-phospho-heptosyl-heptosyl-kdo2-lipidA in the cytosol. 3-deoxy-D-manno-octulosonic acid transferase III (LPS core biosynthesis) (EC 2.4.99.12), no gene assigned.
- dTDP-L-rhamnose + kdo-phospho-heptosyl-phospho-heptosyl-heptosyl-kdo2-lipidA -> dTDP + H+ + inner core oligosaccharide lipid A (E coli) in the cytosol. rhamnosyltransferase I (LPS core biosynthesis) (EC 2.4.1.-), no gene assigned.
- inner core oligosaccharide lipid A (E coli) + UDPglucose -> glucosyl-inner core oligosaccharide lipid A + H+ + UDP in the cytosol. glucosyltransferase I (LPS core synthesis) (EC 2.4.1.-), no gene assigned.
- glucosyl-inner core oligosaccharide lipid A + UDPglucose -> galactosyl-glucosyl-inner core oligosaccharide lipid A + H+ + UDP in the cytosol. galactosyltransferase I (LPS core synthesis) (EC 2.4.1.-), no gene assigned.
- galactosyl-glucosyl-inner core oligosaccharide lipid A + UDPglucose -> glucosyl-galactosyl-glucosyl-inner core oligosaccharide lipid A + H+ + UDP in the cytosol. glucosyltransferase II (LPS core synthesis) (EC 2.4.1.-), no gene assigned.
- glucosyl-galactosyl-glucosyl-inner core oligosaccharide lipid A + UDPglucose -> glucosyl-glucosyl-galactosyl-glucosyl-inner core oligosaccharide lipid A + H+ + UDP in the cytosol. glucosyltransferase III (LPS core synthesis) (EC 2.4.1.-), no gene assigned.
- ADP-L-glycero-D-manno-heptose + glucosyl-glucosyl-galactosyl-glucosyl-inner core oligosaccharide lipid A -> ADP + core oligosaccharide lipid A + H+ in the cytosol. heptosyltransferase IV (LPS core synthesis) (EC 2.4.1.56), no gene assigned.
- CMP-3-deoxy-D-manno-octulosonate + 2,3,23-Tetrakis(beta-hydroxymyristoyl)-D-glucosaminyl-1,6-beta-D-glucosamine 1,4-bisphosphate -> CMP + H+ + KDO-lipid IV(A) in the cytosol. 3-deoxy-D-manno-octulosonic acid transferase (EC 2.4.99.12), encoded by g.29103.CDS.1599.
- Sedoheptulose 7-phosphate <-> D-Glycero-D-manno-heptose 7-phosphate in the cytosol. sedoheptulose 7-phosphate isomerase (reversible) (EC 5.3.1.-), no gene assigned.
- ATP + D-Glycero-D-manno-heptose 7-phosphate -> ADP + D-Glycero-D-manno-heptose 1,7-bisphosphate + H+ in the cytosol. D-glycero-D-manno-heptose 7-phosphate kinase (EC 2.7.1.167, 2.7.7.70), no gene assigned.
- D-Glycero-D-manno-heptose 1,7-bisphosphate + H2O -> D-Glycero-D-manno-heptose 1-phosphate + phosphate in the cytosol. D-glycero-D-manno-heptose 1,7-bisphosphate phosphatase (EC 3.1.3.82, 3.1.3.83), encoded by g.29103.CDS.2437.
- ATP + D-Glycero-D-manno-heptose 1-phosphate + H+ -> ADP-D-glycero-D-manno-heptose + Diphosphate in the cytosol. D-glycero-D-manno-hepose 1-phosphate adenyltransferase (EC 2.7.1.167, 2.7.7.70), no gene assigned.
- ADP-D-glycero-D-manno-heptose -> ADP-L-glycero-D-manno-heptose in the cytosol. ADP-D-glycero-D-manno-heptose epimerase (EC 5.1.3.20), encoded by g.29103.CDS.727.
- dTDP-4-dehydro-6-deoxy-L-mannose(2-) + H+ + NADPH <-> dTDP-L-rhamnose + NADP+ in the cytosol. dTDP-4-dehydrorhamnose reductase, reversible (EC 1.1.1.133), no gene assigned.
- H2O + UDP-3-O-(3-hydroxytetradecanoyl)-N-acetylglucosamine -> Acetate + UDP-3-O-(3-hydroxytetradecanoyl)-D-glucosamine in the cytosol. UDP-3-O-acetylglucosamine deacetylase (EC 3.5.1.108), encoded by g.29103.CDS.27.
- (R)-3-Hydroxytetradecanoyl-[acyl-carrier protein] + UDP-3-O-(3-hydroxytetradecanoyl)-D-glucosamine -> acyl carrier protein + H+ + UDP-2,3-bis(3-hydroxytetradecanoyl)glucosamine in the cytosol. UDP-3-O-(3-hydroxymyristoyl)glucosamine acyltransferase (EC 2.3.1.191), encoded by g.29103.CDS.1657.
- 2,3-Bis(3-hydroxytetradecanoyl)-beta-D-glucosaminyl 1-phosphate + UDP-2,3-bis(3-hydroxytetradecanoyl)glucosamine -> H+ + Lipid A Disaccharide + UDP in the cytosol. Lipid A disaccaride synthase (EC 2.4.1.182), encoded by g.29103.CDS.1689.
- ATP + Lipid A Disaccharide -> ADP + H+ + 2,3,23-Tetrakis(beta-hydroxymyristoyl)-D-glucosaminyl-1,6-beta-D-glucosamine 1,4-bisphosphate in the cytosol. Tetraacyldisaccharide 4kinase (EC 2.7.1.130), encoded by g.29103.CDS.1417.
- H2O + UDP-2,3-bis(3-hydroxytetradecanoyl)glucosamine -> 2 H+ + 2,3-Bis(3-hydroxytetradecanoyl)-beta-D-glucosaminyl 1-phosphate + UMP in the cytosol. UDP-sugar hydrolase (EC 3.6.1.45), no gene assigned.

Genes: g.29103.CDS.727, g.29103.CDS.1599, g.29103.CDS.2177, g.29103.CDS.2437, g.29103.CDS.1672, g.29103.CDS.2806, g.29103.CDS.1486, g.29103.CDS.1504, g.29103.CDS.558, g.29103.CDS.1689, g.29103.CDS.1417, g.29103.CDS.1657, g.29103.CDS.27